Organism: Fragaria vesca subsp. Vesca
Source: Fvesca_vescaCyc enzyme list, placed on PMN pathways by enzyme name (computationally predicted pathway/genome database)

Reaction steps:
1. (2S)-pinocembrin + a reduced [NADPH-hemoprotein reductase] + dioxygen => 2,5,7-trihydroxyflavanone + an oxidized [NADPH-hemoprotein reductase] + H2O (EC 1.14.14.162)
   no enzyme is linked to this step in the database
2. 2,5,7-trihydroxyflavanone + H+ <=> 1-phenyl-3-(2,4,6-trihydroxyphenyl)propane-1,3-dione (spontaneous)
3. UDP-α-D-glucose + 1-phenyl-3-(2,4,6-trihydroxyphenyl)propane-1,3-dione => 1-phenyl-3-(3-C-glucosyl-2,4,6-trihydroxyphenyl)propane-1,3-dione + UDP + H+ (EC 2.4.1.360)
   enzyme: 1-phenyl-3-(2,4,6-trihydroxyphenyl)propane-1,3-dione 3-C-glucosyltransferase, encoded by FvH4_6g47570, FvH4_6g47580, FvH4_6g47620
4. 1-phenyl-3-(3-C-glucosyl-2,4,6-trihydroxyphenyl)propane-1,3-dione => 8-C-glucosyl chrysin + H2O (EC 4.2.1.M14)
   no enzyme is linked to this step in the database
5. 1-phenyl-3-(3-C-glucosyl-2,4,6-trihydroxyphenyl)propane-1,3-dione => H+ + 6-C-glucosyl chrysin + H2O (EC 4.2.1.M14)
   no enzyme is linked to this step in the database
   follows step 3

Genes (3): FvH4_6g47570, FvH4_6g47580, FvH4_6g47620

The pathway described above is: pinocembrin C-glucosylation

Identifier: PWY-7189
Synonyms: C-glucosylchrysin biosynthesis
Pathway class: Flavone Biosynthesis
Linked pathways: (2S)-pinocembrin -> pinobanksin biosynthesis
Expected taxonomic range: Viridiplantae
Expected taxonomic range: Viridiplantae
References: PMID 17404902, 1824129, 16651765, 12026171, 11172671, 20647377, 19411659, 16494903

Summary (from the reference record of this pathway):
C-glycosides are widespread in the plant kingdom and have been shown to occur in at least 20 families of angiosperms. Moreover, they have also been found in insects and microbes [PMID 17404902] and are attributed to a broad range of biological activities. They act as antioxidants [PMID 1824129], show antimicrobial activity [PMID 16651765], facilitate mycorrhizal symbioses [PMID 12026171], screen and protect from UV and are valuable agents in preventing lipoprotein oxidation and cancer development [PMID 11172671] in humans. C-glycosideflavonoids represent the largest group of C-glycosides in plants and are especially dominant in cereals such as maize, wheat and rice [PMID 17404902]. The special attachment of the aglycone directly to the C1 of the pyranose ring of a sugar confers high structural stability to the C-glycosides which even withstand acidic treatment. The pathway has been shown to proceed via 2-hydroxyflavanone precursors. This first committed reaction of the pathway is catalyzed by a flavanone 2-hydroxylase which hydoxylates the corresponding flavanones [PMID 20647377]. The C-glycosyltransferase only acts on the open form of the 2-hydroxyflavanones, i.e. dibenzoylmethane tautomers which are subsequently glycosylated in either the 6C or 8C position of the A ring [PMID 19411659]. In vitro experiments showed that upon acidic treatment the 2-hydroxyflavanone glucosides were dehydrated to the corresponding flavones forming a mixture of 6C and 8C-glycosylflavones. However, in planta experiments demonstrated the existence of a C-glycosylflavanone dehydratase which preferentially catalyzed the formation of 6C-glycosylflavones [PMID 19411659]. C-glycosylflavones extracted from rice revealed a pattern of β-D-glucose attached to 6C and β-D-arabinopyranose attached to 8C of the A-ring whereas in wheat the pattern was β-D-glucose in 6C and β-D-xylopyranose in the 8C position [PMID 16494903]. To date the characterized C-glycosyltransferases only act on UDP-α-D-glucose in vitro [PMID 19411659] and the question whether or not one or more C-glycosyltransferases are involved in the pathway remains to be shown. Besides 8C-hexosyl chrysin and 6C-hexosyl chrysin various other C-glycosylflavones in cereals are produced from either (2S)-naringenin (see C-glycosylflavone biosynthesis I) or eriodictyol (see C-glycosylflavone biosynthesis II).
